Nitrotoluene degradation - Metallosphaera javensis
KEGG pathway mjn00633
Organism: Metallosphaera javensis (Prokaryotes > Archaea > Thermoproteota > Metallosphaera)
Derived from the reference map by orthology, which does not show that the pathway is active here.
Class: Metabolism > Xenobiotics biodegradation and metabolism

Reactions
2,4-Diamino-6-nitrotoluene <=> 2,4-Diamino-6-hydroxylaminotoluene (R08034, EC 1.12.99.6, 1.2.7.1). Catalysed by pyruvate ferredoxin oxidoreductase alpha subunit: MjAS7_0934, MjAS7_1250, MjAS7_2203; pyruvate ferredoxin oxidoreductase beta subunit: MjAS7_0935, MjAS7_1251, MjAS7_2202; pyruvate ferredoxin oxidoreductase delta subunit: MjAS7_0933, MjAS7_1249, MjAS7_2204; pyruvate ferredoxin oxidoreductase gamma subunit: MjAS7_0932, MjAS7_1248; hydrogenase large subunit: MjAS7_1782; hydrogenase small subunit: MjAS7_1781; uptake hydrogenase small subunit: MjAS7_1760; uptake hydrogenase large subunit: MjAS7_1759, MjAS7_1756.
